Pyruvate metabolism in Bacillus panaciterrae DSM 19096
Subsystem of EMBL GEMs Bacillus panaciterrae DSM 19096, a genome-scale metabolic model of Bacillus panaciterrae DSM 19096. It holds 9 reactions and 9 genes.
The model file names no subsystems; reactions are grouped by the subsystem or pathway that their identifiers have in BiGG, VMH, KEGG or MetaCyc, so a group may be only a fragment of its pathway.

reaction | equation | compartment | EC | gene rule | PMID
ACKr: Acetate kinase | Acetate + ATP ⇌ Acetyl phosphate + ADP | cytosol | 2.7.2.15 | WP_028400799.1 | -
PTAr: Phosphotransacetylase | Acetyl-CoA + Phosphate ⇌ Acetyl phosphate + Coenzyme A | cytosol | 2.3.1.8 | WP_028401818.1 | -
ACS: Acetyl-CoA synthetase | Acetate + ATP + Coenzyme A → Acetyl-CoA + AMP + Diphosphate | cytosol | 6.2.1.1 | WP_028400780.1 | -
ACALD: Acetaldehyde dehydrogenase (acetylating) | Acetaldehyde + Coenzyme A + Nicotinamide adenine dinucleotide ⇌ Acetyl-CoA + H+ + Nicotinamide adenine dinucleotide - reduced | cytosol | 1.2.1.10 | WP_028401184.1 | -
SUCOAACTr: Succinyl-CoA:acetate CoA transferase | Acetate + Succinyl-CoA ⇌ Acetyl-CoA + Succinate | cytosol | 2.8.3.18 | WP_028403284.1 | -
ALCD2x: Alcohol dehydrogenase (ethanol) | Ethanol + Nicotinamide adenine dinucleotide ⇌ Acetaldehyde + H+ + Nicotinamide adenine dinucleotide - reduced | cytosol | 1.1.1.71 | WP_028400202.1 | -
ALR3: Aldose reductase (acetol) | Acetol + H+ + Nicotinamide adenine dinucleotide phosphate - reduced → (S)-Propane-1,2-diol + Nicotinamide adenine dinucleotide phosphate | cytosol | - | - | -
NAabcO: Sodium transport out via ABC system | ATP [cytosol] + H2O [cytosol] + Sodium [cytosol] → ADP [cytosol] + H+ [cytosol] + Phosphate [cytosol] + Sodium [extracellular space] | several | 3.6.3.15, 3.6.3.7 | WP_028400158.1 and WP_028400159.1 | -
PFL: Pyruvate formate lyase | Coenzyme A + Pyruvate → Acetyl-CoA + Formate | cytosol | 2.3.1.54 | WP_028399843.1 | -

Genes: WP_028401184.1, WP_028400799.1, WP_028400780.1, WP_028400202.1, WP_028400158.1, WP_028400159.1, WP_028399843.1, WP_028401818.1, WP_028403284.1